MapMan bin: Protein modification > phosphorylation > AGC protein kinase superfamily > protein kinase (AGC-VII/NDR)
Species: Setaria viridis
Database: MapMan bin assignment (PLAZA 5.0)
Identifier: 18.4.6.4
Parent bin: Protein modification > phosphorylation > AGC protein kinase superfamily

Genes assigned to this bin (5):
LOC117839140, LOC117847547, LOC117849460, LOC117850100, LOC117857662
